Organism: Sequoiadendron giganteum
Source: MapMan bin assignment (PLAZA 5.0)

Proton:monovalent cation antiporter (9):
SEGI_39233, SEGI_32547, SEGI_09651, SEGI_10412, SEGI_37428, SEGI_32391, SEGI_20684, SEGI_05639, SEGI_36065

Proton:potassium cation antiporter (4):
SEGI_09773, SEGI_10592, SEGI_26337, SEGI_36848

MapMan bin: Solute transport > carrier-mediated transport > CPA superfamily > CPA-2 family
Identifier: 24.2.8.2
Parent bin: Solute transport > carrier-mediated transport > CPA superfamily
Child terms with annotated genes: Solute transport > carrier-mediated transport > CPA superfamily > CPA-2 family > proton:monovalent cation antiporter (CHX) (9); Solute transport > carrier-mediated transport > CPA superfamily > CPA-2 family > proton:potassium cation antiporter (KEA) (4)
